A KEGG organism pathway
Organism: Helicoverpa zea (corn earworm) (Eukaryotes > Animals > Insects > Lepidoptera)
Genes are placed on KEGG's reference pathway by orthology. The organism may not use every step.

Reactions
  Riboflavin => FMN. ATP + Riboflavin <=> ADP + FMN (R00549, EC 2.7.1.26). Catalysed by riboflavin kinase: Rfk (124640588).
  FMN => FAD. ATP + FMN <=> Diphosphate + FAD (R00161, EC 2.7.7.2). Catalysed by FAD synthetase: 124630257.
  FMN => Riboflavin. FMN + H2O <=> Riboflavin + Orthophosphate (R00548, EC 3.1.3.2). Catalysed by low molecular weight phosphotyrosine protein phosphatase: 124629506; lysosomal acid phosphatase: 124638715, Acph-1 (124645102).
  Riboflavin => Reduced riboflavin. Reduced riboflavin + NADP+ <=> Riboflavin + NADPH + H+ (R05707, EC 1.5.1.30). Catalysed by biliverdin reductase / flavin reductase: 124640134.
  FAD => FADH2. FAD + NADPH + H+ <=> FADH2 + NADP+ (R09520, EC 1.5.1.30). Catalysed by biliverdin reductase / flavin reductase: 124640134.

The pathway described above: Riboflavin metabolism - Helicoverpa zea (corn earworm)
KEGG pathway hze00740
Class: Metabolism > Metabolism of cofactors and vitamins
